Glyoxylate cycle in Methylobacterium oryzae CBMB20

Class: Carbohydrate metabolism. Proteins placed by automatic annotation (unreviewed entries).

Sub-pathway: (S)-malate from isocitrate
Step 2 of 2: malate synthase (EC 2.3.3.9). Genes: glcB (MOC_2114, A0A089Q5Q2)
  glyoxylate + acetyl-CoA + H2O = (S)-malate + CoA + H(+) [RHEA:18181]
